Organism: Brassica oleracea
Source: MapMan bin assignment (PLAZA 5.0)

Genes assigned to this bin (2):
- BolC4t25259H
- BolC4t25257H

MapMan bin: Carbohydrate metabolism > sucrose metabolism > biosynthesis > cytosolic triose-phosphate isomerase
Identifier: 3.1.2.1
Parent bin: Carbohydrate metabolism > sucrose metabolism > biosynthesis
